Oxidative phosphorylation in Stieleria neptunia

Class: Energy metabolism. Proteins placed by automatic annotation (unreviewed entries).

Member: cytochrome-c oxidase (EC 7.1.1.9). Genes: ctaD_1 (Enr13x_22300, A0A518HNG6)
  4 Fe(II)-[cytochrome c] + O2 + 8 H(+)(in) = 4 Fe(III)-[cytochrome c] + 2 H2O + 4 H(+)(out) [RHEA:11436]
